Pathway: Sulfur relay system - Secondary endosymbiont of Ctenarytaina eucalypti
KEGG pathway sect04122
Organism: Secondary endosymbiont of Ctenarytaina eucalypti (Prokaryotes > Bacteria > Enterobacteria > unclassified aphid symbionts)
Projected from a reference pathway through KEGG orthologs, so not all of it need apply to this organism.
Class: Genetic Information Processing > Folding, sorting and degradation

Interactions and regulation (reference wiring, genes placed by orthology)
A359_08440 [iscS] activates A359_04510 [tusA].
A359_04510 [tusA] activates A359_04130 [tusD].
A359_04130 [tusD] activates A359_04120 [tusC] and A359_01230 [tusE].
A359_01230 [tusE] activates A359_01150 [mnmA] by binding.
A359_04110 [tusB] activates A359_04120 [tusC].

Genes
A359_08440: cysteine desulfurase family protein [K04487; EC 2.8.1.7]
A359_04510: putative redox protein, regulator of disulfide bond formation [K04085; EC 2.8.1.-]
A359_04110: sulfur relay protein TusB/DsrH [K07237]
A359_04120: sulfur relay protein TusC/DsrF [K07236]
A359_04130: sulfur relay protein TusD/DsrE [K07235; EC 2.8.1.-]
A359_01230: sulfur relay protein, TusE/DsrC/DsvC family [K11179; EC 2.8.1.-]
A359_01150: tRNA (5-methylaminomethyl-2-thiouridylate)-methyltransferase [K00566; EC 2.8.1.13]
